# Alanine, aspartate and glutamate metabolism - Paenibacillus sp. JDR-2
KEGG pathway pjd00250
Organism: Paenibacillus sp. JDR-2 (Prokaryotes > Bacteria > Bacilli > Paenibacillus)
Derived from the reference map by orthology, which does not show that the pathway is active here.
Class: Metabolism > Amino acid metabolism

Reactions:
L-Glutamate <=> Ammonia + 2-Oxoglutarate. L-Glutamate + NAD+ + H2O <=> 2-Oxoglutarate + Ammonia + NADH + H+ (R00243, EC 1.4.1.2). Catalysed by glutamate dehydrogenase: Pjdr2_2378.
L-Glutamate <=> Ammonia + 2-Oxoglutarate. L-Glutamate + NADP+ + H2O <=> 2-Oxoglutarate + Ammonia + NADPH + H+ (R00248, EC 1.4.1.13, 1.4.1.4). Catalysed by glutamate dehydrogenase (NADP+): Pjdr2_1708; glutamate synthase (NADPH) large chain: Pjdr2_4998; glutamate synthase (NADPH) small chain: Pjdr2_2657.
L-Glutamine + 2-Oxoglutarate => L-Glutamate. 2 L-Glutamate + NADP+ <=> L-Glutamine + 2-Oxoglutarate + NADPH + H+ (R00114, EC 1.4.1.13). Catalysed by glutamate synthase (NADPH) large chain: Pjdr2_4998; glutamate synthase (NADPH) small chain: Pjdr2_2657.
L-Glutamate => L-Glutamine. ATP + L-Glutamate + Ammonia <=> ADP + Orthophosphate + L-Glutamine (R00253, EC 6.3.1.2). Catalysed by glutamine synthetase: Pjdr2_2619, Pjdr2_4778.
L-Glutamine => Ammonia + L-Glutamate. L-Glutamine + H2O <=> L-Glutamate + Ammonia (R00256, EC 3.5.1.2, 6.3.5.5). Catalysed by glutaminase: Pjdr2_4717; carbamoyl-phosphate synthase large subunit: Pjdr2_3861; carbamoyl-phosphate synthase small subunit: Pjdr2_3862; phosphoribosylformylglycinamidine synthase subunit PurQ / glutaminase: Pjdr2_0865.
L-Glutamine => Carbamoyl phosphate. 2 ATP + L-Glutamine + HCO3- + H2O <=> 2 ADP + Orthophosphate + L-Glutamate + Carbamoyl phosphate (R00575, EC 6.3.5.5). Catalysed by carbamoyl-phosphate synthase large subunit: Pjdr2_3861; carbamoyl-phosphate synthase small subunit: Pjdr2_3862.
2-Oxoglutaramate => 2-Oxoglutarate. 2-Oxoglutaramate + H2O <=> 2-Oxoglutarate + Ammonia (R00269, EC 3.5.1.3). Catalysed by omega-amidase: Pjdr2_2471.
L-Glutamine => D-Glucosamine 6-phosphate. L-Glutamine + D-Fructose 6-phosphate <=> L-Glutamate + D-Glucosamine 6-phosphate (R00768, EC 2.6.1.16). Catalysed by glutamine---fructose-6-phosphate transaminase (isomerizing): Pjdr2_5628.
L-Glutamine => 5-Phosphoribosylamine. 5-Phosphoribosylamine + Diphosphate + L-Glutamate <=> L-Glutamine + 5-Phospho-alpha-D-ribose 1-diphosphate + H2O (R01072, EC 2.4.2.14). Catalysed by amidophosphoribosyltransferase: Pjdr2_0867.
(S)-1-Pyrroline-5-carboxylate <=> L-Glutamate. (S)-1-Pyrroline-5-carboxylate + NAD+ + 2 H2O <=> L-Glutamate + NADH + H+ (R00707, EC 1.2.1.88). Catalysed by 1-pyrroline-5-carboxylate dehydrogenase: Pjdr2_5338.
(S)-1-Pyrroline-5-carboxylate <=> L-Glutamate. (S)-1-Pyrroline-5-carboxylate + NADP+ + 2 H2O <=> L-Glutamate + NADPH + H+ (R00708, EC 1.2.1.88). Catalysed by 1-pyrroline-5-carboxylate dehydrogenase: Pjdr2_5338.
Pyruvate => L-Alanine. L-Alanine + NAD+ + H2O <=> Pyruvate + Ammonia + NADH + H+ (R00396, EC 1.4.1.1). Catalysed by alanine dehydrogenase: Pjdr2_2331, Pjdr2_4684.
2-Oxosuccinamate => Oxaloacetate. 2-Oxosuccinamate + H2O <=> Oxaloacetate + Ammonia (R00348, EC 3.5.1.3). Catalysed by omega-amidase: Pjdr2_2471.
L-Aspartate => Oxaloacetate. L-Aspartate + H2O + Oxygen <=> Oxaloacetate + Ammonia + Hydrogen peroxide (R00357, EC 1.4.3.16). Catalysed by L-aspartate oxidase: Pjdr2_0069.
L-Asparagine => L-Aspartate. L-Asparagine + H2O <=> L-Aspartate + Ammonia (R00485, EC 3.5.1.1). Catalysed by L-asparaginase: Pjdr2_1070, Pjdr2_5900.
L-Aspartate <=> D-Aspartate (R00491, EC 5.1.1.13). Catalysed by aspartate racemase: Pjdr2_3256, Pjdr2_3258.
L-Aspartate <=> L-Asparagine. ATP + L-Aspartate + L-Glutamine + H2O <=> AMP + Diphosphate + L-Asparagine + L-Glutamate (R00578, EC 6.3.5.4). Catalysed by asparagine synthase (glutamine-hydrolysing): Pjdr2_4456.
L-Aspartate => N6-(1,2-Dicarboxyethyl)-AMP. GTP + IMP + L-Aspartate <=> GDP + Orthophosphate + N6-(1,2-Dicarboxyethyl)-AMP (R01135, EC 6.3.4.4). Catalysed by adenylosuccinate synthase: Pjdr2_6258, Pjdr2_0612.
N6-(1,2-Dicarboxyethyl)-AMP => Fumarate. N6-(1,2-Dicarboxyethyl)-AMP <=> Fumarate + AMP (R01083, EC 4.3.2.2). Catalysed by adenylosuccinate lyase: Pjdr2_0862.
L-Aspartate => N-Carbamoyl-L-aspartate. Carbamoyl phosphate + L-Aspartate <=> Orthophosphate + N-Carbamoyl-L-aspartate (R01397, EC 2.1.3.2). Catalysed by aspartate carbamoyltransferase catalytic subunit: Pjdr2_3864.
L-Aspartate => N-(L-Arginino)succinate. ATP + L-Citrulline + L-Aspartate <=> AMP + Diphosphate + N-(L-Arginino)succinate (R01954, EC 6.3.4.5). Catalysed by argininosuccinate synthase: Pjdr2_5738.
N-(L-Arginino)succinate => Fumarate. N-(L-Arginino)succinate <=> Fumarate + L-Arginine (R01086, EC 4.3.2.1). Catalysed by argininosuccinate lyase: Pjdr2_5737.

Compounds on the reference map, across all species:
Ammonia; Pyruvate; L-Glutamate; 2-Oxoglutarate; Oxaloacetate; L-Alanine; Succinate; L-Aspartate; L-Glutamine; Fumarate; L-Asparagine; Citrate; Carbamoyl phosphate; Succinate semialdehyde; 4-Aminobutanoate; D-Glucosamine 6-phosphate; D-Aspartate; N-Carbamoyl-L-aspartate; 2-Oxoglutaramate; N-Acetyl-L-aspartate; 2-Oxosuccinamate; 5-Phosphoribosylamine; N-(L-Arginino)succinate; N6-(1,2-Dicarboxyethyl)-AMP; (S)-1-Pyrroline-5-carboxylate; N-Acetylaspartylglutamate; beta-Citryl-L-glutamate; N-Acetylaspartylglutamylglutamate

Related pathways:
Glycolysis / Gluconeogenesis; Citrate cycle (TCA cycle); Arginine biosynthesis; Purine metabolism; Pyrimidine metabolism; Glycine, serine and threonine metabolism; Monobactam biosynthesis; Lysine biosynthesis; Arginine and proline metabolism; Histidine metabolism; beta-Alanine metabolism; Cyanoamino acid metabolism; D-Amino acid metabolism; Glutathione metabolism; Amino sugar and nucleotide sugar metabolism; Pyruvate metabolism; Glyoxylate and dicarboxylate metabolism; Butanoate metabolism; C5-Branched dibasic acid metabolism; Nicotinate and nicotinamide metabolism; Pantothenate and CoA biosynthesis; Porphyrin metabolism; Nitrogen metabolism
